Nucleotide metabolism > purines > catabolism
Arabidopsis thaliana, MapMan bin assignment (MapMan store resource 532)

Identifier: 6.1.5
Parent bin: Nucleotide metabolism > purines
Child terms with annotated genes: Nucleotide metabolism > purines > catabolism > IMP/GMP-specific phosphohydrolase (1); Nucleotide metabolism > purines > catabolism > ureidoglycolate amidohydrolase (1); Nucleotide metabolism > purines > catabolism > guanosine deaminase (GSDA) (2); Nucleotide metabolism > purines > catabolism > NSH1-NSH2 nucleoside hydrolase heterodimer (2); Nucleotide metabolism > purines > catabolism > xanthine dehydrogenase (XDH) (2); Nucleotide metabolism > purines > catabolism > urate oxidase (UOX) (1); Nucleotide metabolism > purines > catabolism > S-allantoin synthase (TTL) (1); Nucleotide metabolism > purines > catabolism > allantoinase (ALN) (1); Nucleotide metabolism > purines > catabolism > allantoate amidohydrolase (AAH) (1); Nucleotide metabolism > purines > catabolism > ureidoglycine aminohydrolase (1)

Nucleotide metabolism > purines > catabolism > IMP/GMP-specific phosphohydrolase (1):
AT1G75210

Nucleotide metabolism > purines > catabolism > ureidoglycolate amidohydrolase (1):
- UAH (ureidoglycolate amidohydrolase)

Nucleotide metabolism > purines > catabolism > guanosine deaminase (GSDA) (2):
AT5G28050 AT3G05300

Nucleotide metabolism > purines > catabolism > NSH1-NSH2 nucleoside hydrolase heterodimer (2):
- URH1 (uridine-ribohydrolase 1)
- URH2 (uridine-ribohydrolase 2)

Nucleotide metabolism > purines > catabolism > xanthine dehydrogenase (XDH) (2):
- XDH1 (xanthine dehydrogenase 1)
- XDH2 (xanthine dehydrogenase 2)

Nucleotide metabolism > purines > catabolism > urate oxidase (UOX) (1):
- AT2G26230 (uricase / urate oxidase / nodulin 35)

Nucleotide metabolism > purines > catabolism > S-allantoin synthase (TTL) (1):
- TTL

Nucleotide metabolism > purines > catabolism > allantoinase (ALN) (1):
- ALN (allantoinase)

Nucleotide metabolism > purines > catabolism > allantoate amidohydrolase (AAH) (1):
AAH

Nucleotide metabolism > purines > catabolism > ureidoglycine aminohydrolase (1):
- UGLYAH (ureidoglycine aminohydrolase)
